Organism: Kaustia mangrovi. Proteins placed by automatic annotation (unreviewed entries).

Sub-pathway: GMP from guanine
Step 1 of 1: hypoxanthine phosphoribosyltransferase (EC 2.4.2.8); xanthine phosphoribosyltransferase (EC 2.4.2.22). Genes: gpt (HW532_01375, A0A7S8C185)
  GMP + diphosphate = guanine + 5-phospho-alpha-D-ribose 1-diphosphate [RHEA:25424]
  IMP + diphosphate = hypoxanthine + 5-phospho-alpha-D-ribose 1-diphosphate [RHEA:17973]
  XMP + diphosphate = xanthine + 5-phospho-alpha-D-ribose 1-diphosphate [RHEA:10800]

Pathway: GMP biosynthesis via salvage pathway (purine metabolism) in Kaustia mangrovi.
